1-deoxy-D-xylulose 5-phosphate biosynthesis in Polynucleobacter cosmopolitanus

Class: Metabolic intermediate biosynthesis. Proteins placed by automatic annotation (unreviewed entries).

Sub-pathway: 1-deoxy-D-xylulose 5-phosphate from D-glyceraldehyde 3-phosphate and pyruvate
Step 1 of 1: 1-deoxy-D-xylulose-5-phosphate synthase (EC 2.2.1.7). Genes: dxs (AOC33_00400, A0A229FUB2)
  D-glyceraldehyde 3-phosphate + pyruvate + H(+) = 1-deoxy-D-xylulose 5-phosphate + CO2 [RHEA:12605]
